Ribosome 30S subunit in Sphaerotilus sulfidivorans D-507

Genome GCF_008329925.1 (Betaproteobacteria); 21 of 21 orthologous groups present.

- RpsA, Ribosomal protein S1 (COG0539): EWH46_RS03585 (WP_244954419.1, 569 aa)
- RpsB, Ribosomal protein S2 (COG0052): EWH46_RS06865 (WP_149503255.1, 247 aa)
- RpsC, Ribosomal protein S3 (COG0092): EWH46_RS01360 (WP_037480912.1, 274 aa)
- RpsD, Ribosomal protein S4 or related protein (COG0522): EWH46_RS15465 (WP_037485055.1, 207 aa)
- RpsE, Ribosomal protein S5 (COG0098): EWH46_RS15505 (WP_037485069.1, 172 aa)
- RpsF, Ribosomal protein S6 (COG0360): EWH46_RS06965 (WP_037477728.1, 120 aa)
- RpsG, Ribosomal protein S7 (COG0049): EWH46_RS15390 (WP_037481100.1, 156 aa)
- RpsH, Ribosomal protein S8 (COG0096): EWH46_RS15520 (WP_037485079.1, 131 aa)
- RpsI, Ribosomal protein S9 (COG0103): EWH46_RS14050 (WP_149504444.1, 130 aa)
- RpsJ, Ribosomal protein S10 (COG0051): EWH46_RS15405 (WP_037485042.1, 103 aa)
- RpsK, Ribosomal protein S11 (COG0100): EWH46_RS15470 (WP_037485057.1, 134 aa)
- RpsL, Ribosomal protein S12 (COG0048): EWH46_RS15385 (WP_037481101.1, 124 aa)
- RpsM, Ribosomal protein S13 (COG0099): EWH46_RS15475 (WP_037485059.1, 121 aa)
- RpsN, Ribosomal protein S14 (COG0199): EWH46_RS15525 (WP_037485082.1, 101 aa)
- RpsO, Ribosomal protein S15P/S13E (COG0184): EWH46_RS10910 (WP_149503932.1, 87 aa)
- RpsP, Ribosomal protein S16 (COG0228): EWH46_RS03065 (WP_149502608.1, 89 aa)
- RpsQ, Ribosomal protein S17 (COG0186): EWH46_RS01375 (WP_037480918.1, 90 aa)
- RpsR, Ribosomal protein S18 (COG0238): EWH46_RS06975 (WP_037477724.1, 94 aa)
- RpsS, Ribosomal protein S19 (COG0185): EWH46_RS01350 (WP_037480908.1, 91 aa)
- RpsT, Ribosomal protein S20 (COG0268): EWH46_RS03005 (WP_149502599.1, 103 aa)
- RpsU, Ribosomal protein S21 (COG0828): EWH46_RS06205 (WP_037482088.1, 70 aa)
